Cell cycle - Bos mutus (wild yak)
KEGG pathway bom04110
Organism: Bos mutus (wild yak) (Eukaryotes > Animals > Mammals > Artiodactyla)
Genes are placed on KEGG's reference pathway by orthology. The organism may not use every step.
Class: Cellular Processes > Cell growth and death

Mitotic cell cycle progression is accomplished through a reproducible sequence of events, DNA replication (S phase) and mitosis (M phase) separated temporally by gaps known as G1 and G2 phases. Cyclin-dependent kinases (CDKs) are key regulatory enzymes, each consisting of a catalytic CDK subunit and an activating cyclin subunit. CDKs regulate the cell's progression through the phases of the cell cycle by modulating the activity of key substrates. Downstream targets of CDKs include transcription factor E2F and its regulator Rb. Precise activation and inactivation of CDKs at specific points in the cell cycle are required for orderly cell division. Cyclin-CDK inhibitors (CKIs), such as p16Ink4a, p15Ink4b, p27Kip1, and p21Cip1, are involved in the negative regulation of CDK activities, thus providing a pathway through which the cell cycle is negatively regulated. Eukaryotic cells respond to DNA damage by activating signaling pathways that promote cell cycle arrest and DNA repair. In response to DNA damage, the checkpoint kinase ATM phosphorylates and activates Chk2, which in turn directly phosphorylates and activates p53 tumor suppressor protein. p53 and its transcriptional targets play an important role in both G1 and G2 checkpoints. ATR-Chk1-mediated protein degradation of Cdc25A protein phosphatase is also a mechanism conferring intra-S-phase checkpoint activation.

Interactions and regulation (reference wiring, genes placed by orthology):
  Key: -> activation, -| inhibition, => induced expression, =| repressed expression, --- binding, -+- dissociation, ..> indirect effect, -/- lost interaction, ... state change.
  GSK3B -| CCND1/CCND2/CCND3 (phosphorylation)
  the complex of RBL1 + E2F4/E2F5 + TFDP1/TFDP2 =| MYC
  MYC -| ZBTB17
  ZBTB17 => CDKN2B
  CDKN2B -| the complex of CDK4/CDK6 + CCND1/CCND2/CCND3
  the complex of CDK4/CDK6 + CCND1/CCND2/CCND3 -| RBL1/RBL2; RB1 (phosphorylation)
  RBL1/RBL2 -+- the complex of TFDP1/TFDP2 + E2F4/E2F5
  RB1 -+- the complex of TFDP1/TFDP2 + E2F1/E2F2/E2F3
  the complex of TFDP1/TFDP2 + E2F1/E2F2/E2F3 => CCNE1/CCNE2
  the complex of SMAD4 + SMAD2/SMAD3 => CDKN2B; CDKN1A
  the complex of SMAD4 + SMAD2/SMAD3 =| MYC
  CDKN1A -| the complex of CDK4/CDK6 + CCND1/CCND2/CCND3; the complex of CDK2 + CCNE1/CCNE2; the complex of CDK2 + CCNA2/CCNA1
  the complex of CDK2 + CCNE1/CCNE2 -| CDKN1B/CDKN1C; RB1 (phosphorylation)
  CDKN1B/CDKN1C --- the complex of CDK4/CDK6 + CCND1/CCND2/CCND3
  CDKN1B/CDKN1C -| the complex of CDK2 + CCNA2/CCNA1
  the complex of CDK2 + CCNA2/CCNA1 -| CDC6; RB1; E2F1/E2F2/E2F3; FZR1 (phosphorylation)
  TGFB1/TGFB2/TGFB3 -> SMAD2/SMAD3 (indirect effect)
  the complex of SKP1/CUL1/RBX1 + SKP2 -| CDKN1B/CDKN1C; CDKN1A (ubiquitination)
  MDM2 -| RB1; TP53
  TP53 => CDKN1A; GADD45B/GADD45G/GADD45A; SFN
  GADD45B/GADD45G/GADD45A -> PCNA
  GADD45B/GADD45G/GADD45A -| CCNB1/CCNB2/CCNB3
  PCNA -| the complex of CDK4/CDK6 + CCND1/CCND2/CCND3
  SFN -| CCNB1/CCNB2/CCNB3
  CREBBP/EP300 -> TP53
  PRKDC -> TP53 (phosphorylation)
  ATM/ATR -> TP53; CHEK1/CHEK2 (phosphorylation)
  CHEK1/CHEK2 -> TP53 (phosphorylation)
  CHEK1/CHEK2 -| CDC25A; CDC25B/CDC25C (phosphorylation)
  CDC25A -> CDK4/CDK6; CDK2; CDK1 (dephosphorylation)
  CDC25B/CDC25C -> CDK1 (dephosphorylation)
  TTK -> MAD1L1 (phosphorylation)
  MAD1L1 -> MAD2L1/MAD2L2
  CDKN2C -| the complex of CDK4/CDK6 + CCND1/CCND2/CCND3
  CDKN2D -| the complex of CDK4/CDK6 + CCND1/CCND2/CCND3
  BUB1 --- BUB3
  YWHAB group (YWHAB, YWHAQ, YWHAZ, YWHAE, YWHAG, YWHAH, 102267511 [YWHAB_Q_Z], 102273578 [YWHAB_Q_Z]) --- CDC25B/CDC25C
  the complex of BUB1B + MAD2L1/MAD2L2 + BUB3 -| ANAPC1 group (ANAPC1, ANAPC2, CDC27, ANAPC4, ANAPC5, CDC16, ANAPC7, CDC23, ANAPC10, ANAPC11, CDC26, ANAPC13, ANAPC15, ANAPC16, 102276528 [APC15])
  the complex of CDC20 + ANAPC1 group -| PTTG1/102285117 [PTTG] (ubiquitination)
  the complex of CDC20 + ANAPC1 group -> the complex of FZR1 + ANAPC1 group (indirect effect)
  PTTG1/102285117 [PTTG] -| ESPL1
  ESPL1 -| the complex of SMC3 + STAG2/STAG1 + RAD21 + SMC1A/SMC1B
  the complex of FZR1 + ANAPC1 group -| PLK1 (ubiquitination)
  PLK1 -> CDC25B/CDC25C (phosphorylation)
  PLK1 -| PKMYT1 (phosphorylation)
  PKMYT1 -| CDK1 (phosphorylation)
  the complex of CDK7 + CCNH -> CDK1; CDK2 (phosphorylation)
  the complex of CDK1 + CCNA2/CCNA1 phosphorylates RB1
  the complex of CDK1 + CCNB1/CCNB2/CCNB3 -> PLK1 (phosphorylation)
  the complex of SKP1/CUL1/RBX1 + SKP2 -| the complex of CDK2 + CCNE1/CCNE2 (ubiquitination)
  ABL1 --- RB1
  HDAC1/HDAC2 --- RB1
  WEE2/WEE1/138987538 [WEE1] -| CDK1 (phosphorylation)
  the complex of FBXO5 + ANAPC1 group -| FZR1
  CDC14A/CDC14B -> the complex of FZR1 + ANAPC1 group (dephosphorylation)
  TP53 =| CDKN1A
  CDKN1A -| FBXO5 (indirect effect)

Genes:
  CCNB1 (102264536): G2/mitotic-specific cyclin-B1 [K05868]
  BUB3 (102264757): mitotic checkpoint protein BUB3 isoform X2 [K02180]
  CREBBP (102264880): CREB-binding protein [K04498; EC 2.3.1.48]
  CDK6 (102264992): cyclin-dependent kinase 6 [K02091; EC 2.7.11.22]
  HDAC1 (102265183): histone deacetylase 1 isoform X1 [K06067; EC 3.5.1.98]
  NIPBL (102265469): nipped-B-like protein isoform X1 [K06672]
  TGFB3 (102265567): transforming growth factor beta-3 proprotein [K13377]
  DDX11 (102265764): ATP-dependent DNA helicase DDX11 isoform X1 [K11273; EC 5.6.2.7]
  SMAD4 (102265995): mothers against decapentaplegic homolog 4 [K04501]
  PPP2CA (102266065): serine/threonine-protein phosphatase 2A catalytic subunit alpha isoform [K04382; EC 3.1.3.16]
  MAD2L2 (102266238): mitotic spindle assembly checkpoint protein MAD2B isoform X1 [K13728]
  ABL1 (102266301): tyrosine-protein kinase ABL1 isoform X1 [K06619; EC 2.7.10.2]
  SKP1 (102266347): S-phase kinase-associated protein 1 [K03094]
  CHEK1 (102266500): serine/threonine-protein kinase Chk1 [K02216; EC 2.7.11.1]
  GADD45B (102266978): growth arrest and DNA damage-inducible protein GADD45 beta [K04402]
  RB1 (102267169): retinoblastoma-associated protein isoform X1 [K06618]
  DBF4 (102267315): protein DBF4 homolog A isoform X1 [K06629]
  102267511: 14-3-3 protein theta [K16197]
  TICRR (102267970): treslin [K26117]
  CCND3 (102268077): G1/S-specific cyclin-D3 isoform X1 [K10152]
  E2F2 (102268181): transcription factor E2F2 [K09389]
  ATR (102268491): serine/threonine-protein kinase ATR [K06640; EC 2.7.11.1]
  CDKN1A (102268672): cyclin-dependent kinase inhibitor 1 [K06625]
  WAPL (102268676): wings apart-like protein homolog isoform X2 [K25163]
  MAU2 (102269341): MAU2 chromatid cohesion factor homolog isoform X1 [K11266]
  CDC27 (102269484): cell division cycle protein 27 homolog isoform X1 [K03350]
  TFDP2 (102269506): transcription factor Dp-2 isoform X5 [K09392]
  SKP2 (102269700): S-phase kinase-associated protein 2 isoform X1 [K03875]
  HDAC8 (102270486): histone deacetylase 8 isoform X1 [K11405; EC 3.5.1.98]
  ORC4 (102270512): origin recognition complex subunit 4 [K02606]
  CCND1 (102270546): G1/S-specific cyclin-D1 [K04503]
  NDC80 (102270577): kinetochore protein NDC80 homolog [K11547]
  E2F3 (102270876): transcription factor E2F3 isoform X1 [K06620]
  CDC14A (102271096): dual specificity protein phosphatase CDC14A isoform X7 [K06639; EC 3.1.3.16, 3.1.3.48]
  CCNE1 (102271261): G1/S-specific cyclin-E1 isoform X1 [K06626]
  RBL2 (102271403): retinoblastoma-like protein 2 isoform X1 [K16332]
  CDKN2D (102271499): cyclin-dependent kinase 4 inhibitor D [K06623]
  YWHAB (102271554): 14-3-3 protein beta/alpha [K16197]
  E2F4 (102271624): transcription factor E2F4 isoform X2 [K04682]
  CDC45 (102272027): cell division control protein 45 homolog isoform X2 [K06628]
  PLK1 (102272163): serine/threonine-protein kinase PLK1 [K06631; EC 2.7.11.21]
  TP53 (102272370): cellular tumor antigen p53 [K04451]
  CDKN2C (102272454): cyclin-dependent kinase 4 inhibitor C [K06622]
  CCND2 (102272576): G1/S-specific cyclin-D2 [K10151]
  RBX1 (102272719): E3 ubiquitin-protein ligase RBX1 isoform X3 [K03868; EC 2.3.2.32]
  EP300 (102273007): LOW QUALITY PROTEIN: histone acetyltransferase p300 [K04498; EC 2.3.1.48]
  MCM3 (102273137): DNA replication licensing factor MCM3 isoform X1 [K02541; EC 5.6.2.3]
  SFN (102273235): 14-3-3 protein sigma [K06644]
  102273578: 14-3-3 protein zeta/delta [K16197]
  ESCO2 (102273917): N-acetyltransferase ESCO2 isoform X1 [K11268; EC 2.3.1.-]
  MYC (102274304): LOW QUALITY PROTEIN: myc proto-oncogene protein [K04377]
  CCNA2 (102274455): cyclin-A2 [K06627]
  CDC6 (102274479): cell division control protein 6 homolog isoform X1 [K02213]
  BUB1B (102274816): mitotic checkpoint serine/threonine-protein kinase BUB1 beta [K06637; EC 2.7.11.1]
  E2F1 (102274863): transcription factor E2F1 [K17454]
  ANAPC5 (102275068): anaphase-promoting complex subunit 5 isoform X1 [K03352]
  CDC16 (102275205): cell division cycle protein 16 homolog [K03353]
  GSK3B (102275260): glycogen synthase kinase-3 beta isoform X1 [K03083; EC 2.7.11.26]
  STAG2 (102275388): cohesin subunit SA-2 isoform X1 [K06671]
  PDS5B (102275397): sister chromatid cohesion protein PDS5 homolog B isoform X1 [K11267]
  ANAPC15 (102275413): anaphase-promoting complex subunit 15 isoform X2 [K25228]
  DBF4B (102275543): protein DBF4 homolog B isoform X1 [K06629]
  WEE2 (102275633): wee1-like protein kinase 2 [K06632; EC 2.7.11.1]
  ANAPC1 (102275872): anaphase-promoting complex subunit 1 [K03348]
  ANAPC2 (102275950): anaphase-promoting complex subunit 2 isoform X1 [K03349]
  GADD45G (102276116): growth arrest and DNA damage-inducible protein GADD45 gamma [K04402]
  CDKN1B (102276245): cyclin-dependent kinase inhibitor 1B [K06624]
  CCNA1 (102276514): cyclin-A1 [K06627]
  102276528: anaphase-promoting complex subunit 15 [K25228]
  TRIP13 (102276553): pachytene checkpoint protein 2 homolog [K22399]
  CDC25B (102276738): LOW QUALITY PROTEIN: M-phase inducer phosphatase 2 [K05866; EC 3.1.3.48]
  TFDP1 (102276816): transcription factor Dp-1 [K04683]
  CCNB3 (102276872): G2/mitotic-specific cyclin-B3 isoform X1 [K21771]
  CDK2 (102277344): cyclin-dependent kinase 2 isoform X2 [K02206; EC 2.7.11.22]
  PCNA (102277351): proliferating cell nuclear antigen [K04802]
  ANAPC10 (102277447): anaphase-promoting complex subunit 10 isoform X1 [K03357]
  CUL1 (102277514): cullin-1 [K03347]
  ZBTB17 (102277651): zinc finger and BTB domain-containing protein 17 [K10500]
  ORC1 (102277877): origin recognition complex subunit 1 [K02603]
  AURKB (102278053): aurora kinase B isoform X1 [K11479; EC 2.7.11.1]
  PPP2R5E (102278065): serine/threonine-protein phosphatase 2A 56 kDa regulatory subunit epsilon isoform isoform X1 [K11584]
  ANAPC4 (102278163): anaphase-promoting complex subunit 4 [K03351]
  PPP2R1A (102278265): serine/threonine-protein phosphatase 2A 65 kDa regulatory subunit A alpha isoform [K03456]
  ATRX (102278282): transcriptional regulator ATRX isoform X1 [K10779]
  BUB1 (102278310): mitotic checkpoint serine/threonine-protein kinase BUB1 isoform X1 [K02178; EC 2.7.11.1]
  CDK4 (102278545): cyclin-dependent kinase 4 [K02089; EC 2.7.11.22]
  YWHAE (102278567): 14-3-3 protein epsilon isoform X1 [K06630]
  102278583: serine/threonine-protein phosphatase 2A 65 kDa regulatory subunit A alpha isoform [K03456]
  YWHAQ (102278832): 14-3-3 protein theta [K16197]
  ANAPC13 (102278849): anaphase-promoting complex subunit 13 [K12456]
  ATM (102278968): serine-protein kinase ATM isoform X1 [K04728; EC 2.7.11.1]
  MCM4 (102279151): DNA replication licensing factor MCM4 [K02212; EC 5.6.2.3]
  PPP2R5C (102279156): serine/threonine-protein phosphatase 2A 56 kDa regulatory subunit gamma isoform isoform X1 [K11584]
  RAD21 (102279360): double-strand-break repair protein rad21 homolog [K06670]
  MAD2L1BP (102279373): MAD2L1-binding protein [K26093]
  MAD2L1 (102279522): mitotic spindle assembly checkpoint protein MAD2A [K02537]
  WEE1 (102279559): wee1-like protein kinase isoform X1 [K06632; EC 2.7.11.1]
  HDAC2 (102279602): histone deacetylase 2 [K06067; EC 3.5.1.98]
  KNL1 (102279794): LOW QUALITY PROTEIN: outer kinetochore KNL1 complex subunit KNL1 [K11542]
  MCM6 (102279855): DNA replication licensing factor MCM6 [K02542; EC 5.6.2.3]
  CDC26 (102280324): anaphase-promoting complex subunit CDC26 [K03359]
  CDT1 (102280663): LOW QUALITY PROTEIN: DNA replication factor Cdt1 [K10727]
  ANAPC7 (102280797): anaphase-promoting complex subunit 7 isoform X1 [K03354]
  MTBP (102280893): mdm2-binding protein isoform X1 [K26116]
  STAG1 (102281115): cohesin subunit SA-1 [K06671]
  PTTG1 (102281541): securin isoform X1 [K06635]
  MCM5 (102281545): DNA replication licensing factor MCM5 [K02209; EC 5.6.2.3]
  E2F5 (102281676): transcription factor E2F5 [K04682]
  ORC3 (102281734): origin recognition complex subunit 3 isoform X1 [K02605]
  ANAPC11 (102281744): anaphase-promoting complex subunit 11 [K03358]
  YWHAG (102281976): 14-3-3 protein gamma [K16198]
  ORC5 (102282012): origin recognition complex subunit 5 [K02607]
  MCM2 (102282280): DNA replication licensing factor MCM2 [K02540; EC 5.6.2.3]
  ORC2 (102282426): origin recognition complex subunit 2 isoform X1 [K02604]
  PPP2CB (102282540): serine/threonine-protein phosphatase 2A catalytic subunit beta isoform [K04382; EC 3.1.3.16]
  SMAD3 (102282627): mothers against decapentaplegic homolog 3 [K23605]
  SGO1 (102282840): shugoshin 1 [K11580]
  CDC7 (102283101): cell division cycle 7-related protein kinase [K02214; EC 2.7.11.1]
  TGFB1 (102283357): transforming growth factor beta-1 proprotein isoform X2 [K13375]
  TGFB2 (102283491): transforming growth factor beta-2 proprotein isoform X1 [K13376]
  CHEK2 (102283552): LOW QUALITY PROTEIN: serine/threonine-protein kinase Chk2 [K06641; EC 2.7.11.1]
  YWHAZ (102283808): 14-3-3 protein zeta/delta [K16197]
  ESCO1 (102284153): N-acetyltransferase ESCO1 isoform X1 [K11268; EC 2.3.1.-]
  TTK (102284230): LOW QUALITY PROTEIN: dual specificity protein kinase TTK [K08866; EC 2.7.12.1]
  ESPL1 (102284437): separin [K02365; EC 3.4.22.49]
  FZR1 (102284557): fizzy-related protein homolog isoform X1 [K03364]
  CCNE2 (102284697): LOW QUALITY PROTEIN: G1/S-specific cyclin-E2 [K06626]
  SMC3 (102284975): structural maintenance of chromosomes protein 3 [K06669]
  CDC25A (102285046): M-phase inducer phosphatase 1 isoform X1 [K06645; EC 3.1.3.48]
  102285117: securin [K06635]
  SMC1A (102285120): structural maintenance of chromosomes protein 1A isoform X2 [K06636]
  PPP2R1B (102285183): serine/threonine-protein phosphatase 2A 65 kDa regulatory subunit A beta isoform isoform X2 [K03456]
  PDS5A (102285185): sister chromatid cohesion protein PDS5 homolog A isoform X1 [K11267]
  CCNB2 (102285512): LOW QUALITY PROTEIN: G2/mitotic-specific cyclin-B2 [K21770]
  CDCA5 (102285720): sororin [K17390]
  ANAPC16 (102285773): anaphase-promoting complex subunit 16 [K25229]
  CDC14B (102285850): dual specificity protein phosphatase CDC14B isoform X10 [K06639; EC 3.1.3.16, 3.1.3.48]
  PRKDC (102285992): LOW QUALITY PROTEIN: DNA-dependent protein kinase catalytic subunit [K06642; EC 2.7.11.1]
  RBL1 (102286105): retinoblastoma-like protein 1 isoform X1 [K04681]
  CDC23 (102286266): cell division cycle protein 23 homolog [K03355]
  FBXO5 (102286353): F-box only protein 5 isoform X1 [K10292]
  PPP2R5D (102286395): serine/threonine-protein phosphatase 2A 56 kDa regulatory subunit delta isoform [K11584]
  SMAD2 (102286495): mothers against decapentaplegic homolog 2 isoform X1 [K04500]
  CDC20 (102286579): cell division cycle protein 20 homolog [K03363]
  MCM7 (102286646): DNA replication licensing factor MCM7 isoform X2 [K02210; EC 5.6.2.3]
  CDK1 (102287071): cyclin-dependent kinase 1 isoform X2 [K02087; EC 2.7.11.22, 2.7.11.23]
  MAD1L1 (102287083): mitotic spindle assembly checkpoint protein MAD1 isoform X1 [K06679]
  YWHAH (102287197): 14-3-3 protein eta [K16198]
  CDC25C (102287313): M-phase inducer phosphatase 3 isoform X1 [K05867; EC 3.1.3.48]
  PKMYT1 (102287359): membrane-associated tyrosine- and threonine-specific cdc2-inhibitory kinase [K06633; EC 2.7.11.1]
  MDM2 (102287490): E3 ubiquitin-protein ligase Mdm2 isoform X2 [K06643; EC 2.3.2.27]
  SMC1B (102287616): structural maintenance of chromosomes protein 1B isoform X1 [K06636]
  CDK7 (102287767): cyclin-dependent kinase 7 isoform X1 [K02202; EC 2.7.11.22, 2.7.11.23]
  PPP2R5B (102287801): serine/threonine-protein phosphatase 2A 56 kDa regulatory subunit beta isoform isoform X1 [K11584]
  ORC6 (102287978): origin recognition complex subunit 6 isoform X1 [K02608]
  GADD45A (102288000): growth arrest and DNA damage-inducible protein GADD45 alpha [K04402]
  PPP2R5A (102288145): serine/threonine-protein phosphatase 2A 56 kDa regulatory subunit alpha isoform [K11584]
  CCNH (102288323): cyclin-H isoform X9 [K06634]
  CDKN1C (138984770): cyclin-dependent kinase inhibitor 1C [K09993]
  138987538: wee1-like protein kinase 2 [K06632; EC 2.7.11.1]
  CDKN2B (138988920): cyclin-dependent kinase 4 inhibitor B [K04685]

Related pathways:
  DNA replication; MAPK signaling pathway; Ubiquitin mediated proteolysis; Apoptosis
